Polypeptide chain elongation in Acinetobacter qingfengensis

Class: Protein biosynthesis. Proteins placed by automatic annotation (unreviewed entries).

Other members. Genes: efp (BJI46_02680, A0A1E7R909)
